Organism: Chitinophaga skermanii. Proteins placed by automatic annotation (unreviewed entries).

Sub-pathway: CoA from (R)-pantothenate
Step 1 of 5: pantothenate kinase (EC 2.7.1.33). Genes: coaX (LX64_03942, A0A327QD62)
  (R)-pantothenate + ATP = (R)-4'-phosphopantothenate + ADP + H(+) [RHEA:16373]
Step 3 of 5: phosphopantothenoylcysteine decarboxylase (EC 4.1.1.36); phosphopantothenate--cysteine ligase (CTP) (EC 6.3.2.5). Genes: coaBC (LX64_04820, A0A327Q205)
  N-[(R)-4-phosphopantothenoyl]-L-cysteine + H(+) = (R)-4'-phosphopantetheine + CO2 [RHEA:16793]
  (R)-4'-phosphopantothenate + L-cysteine + CTP = N-[(R)-4-phosphopantothenoyl]-L-cysteine + CMP + diphosphate + H(+) [RHEA:19397]
Step 4 of 5: pantetheine-phosphate adenylyltransferase (EC 2.7.7.3). Genes: coaD (LX64_03253, A0A327QEN7)
  (R)-4'-phosphopantetheine + ATP + H(+) = 3'-dephospho-CoA + diphosphate [RHEA:19801]
Step 5 of 5: dephospho-CoA kinase (EC 2.7.1.24). Genes: coaE (LX64_03274, A0A327QE33)
  3'-dephospho-CoA + ATP = ADP + CoA + H(+) [RHEA:18245]

Pathway: coenzyme A biosynthesis (cofactor biosynthesis) in Chitinophaga skermanii.
